Benzoate degradation in Rhizobium leguminosarum Vaf 108
Subsystem of AGORA2 Rhizobium leguminosarum Vaf 108, a genome-scale metabolic model of Rhizobium leguminosarum Vaf 108, version 2.01. It holds 5 reactions and 10 genes.

1. protocatechuate 3,4-dioxygenase, EC 1.13.11.3
   Protocatechuate + O2 -> 3-Carboxy-cis,cis-muconate + 2 H+  (cytosol)
   Genes: BMW22_RS33485 or BMW22_RS33480

2. 2-Carboxy-2,5-dihydro-5-oxofuran-2-acetate lyase (decyclizing), EC 5.5.1.2
   2-Carboxy-2,5-dihydro-5-oxofuran-2-acetate <-> 3-Carboxy-cis,cis-muconate + H+  (cytosol)
   Genes: BMW22_RS33490

3. 4-carboxymuconolactone decarboxylase, EC 4.1.1.44
   2-Carboxy-2,5-dihydro-5-oxofuran-2-acetate + H+ -> 5-Oxo-4,5-dihydrofuran-2-acetate + CO2  (cytosol)
   Genes: BMW22_RS33475 or BMW22_RS09385

4. 3-oxoadipate enol-lactone hydrolase, EC 3.1.1.24
   5-Oxo-4,5-dihydrofuran-2-acetate + H2O -> 3-Oxoadipate + H+  (cytosol)
   Genes: BMW22_RS33470 or BMW22_RS05245 or BMW22_RS25915

5. muconate cycloisomerase, EC 5.5.1.1
   cis,cis-Muconate + H+ <-> mucolactone  (cytosol)
   Genes: BMW22_RS07730 or BMW22_RS00735

Genes: BMW22_RS33485, BMW22_RS33480, BMW22_RS33475, BMW22_RS09385, BMW22_RS07730, BMW22_RS00735, BMW22_RS33470, BMW22_RS05245, BMW22_RS25915, BMW22_RS33490